521392.9 (emmamglass/ProbioticsAndWomensHealth): Drug metabolism - cytochrome P450
Organism: Helcobacillus massiliensis
4 reactions and 4 genes.
The model file names no subsystems; reactions are grouped by the subsystem or pathway that their identifiers have in BiGG, VMH, KEGG or MetaCyc, so a group may be only a fragment of its pathway.
The model names genes by KEGG entries, such as aff:H3L97_04685. These are probably homologs, not this organism's own genes.

reaction | equation | compartment | EC | gene rule | PMID
2-phenyl-1,3-propanediol monocarbamate:NAD+ oxidoreductase | 2-Phenyl-1,3-propanediol monocarbamate + NAD <-> 3-Carbamoyl-2-phenylpropionaldehyde + NADH + H+ | cytosol | 1.1.1.1 | aff:H3L97_04685 or reh:H16_B1699 or mdx:BTO20_12475 | -
4-hydroxy-5-phenyltetrahydro-1,3-oxazin-2-one:NAD+ oxidoreductase | 4-Hydroxy-5-phenyltetrahydro-1,3-oxazin-2-one + NAD -> 5-Phenyl-1,3-oxazinane-2,4-dione + NADH + H+ | cytosol | 1.1.1.1 | aff:H3L97_04685 or reh:H16_B1699 or mdx:BTO20_12475 | -
alcophosphamide:NAD+ oxidoreductase | Aldophosphamide + NADH + H+ <-> Alcophosphamide + NAD | cytosol | 1.1.1.1 | aff:H3L97_04685 or reh:H16_B1699 or mdx:BTO20_12475 | -
tamoxifen,NADPH:oxygen oxidoreductase (N-oxide-forming) | Tamoxifen + NADPH + O2 <-> Tamoxifen N-oxide + H2O + NADP | cytosol | 1.14.13.8 | strd:NI25_35640 | -